Pathway: Taurine and hypotaurine metabolism - Shinella sumterensis
KEGG pathway ssum00430
Organism: Shinella sumterensis (Prokaryotes > Bacteria > Alphaproteobacteria > Shinella)
Derived from the reference map by orthology, which does not show that the pathway is active here.
Class: Metabolism > Metabolism of other amino acids

Phosphate acetyltransferase-acetate kinase pathway, acetyl-CoA => acetate (module M00579, complete in this genome)
1) Acetyl-CoA <=> Acetyl phosphate. Acetyl-CoA + Orthophosphate <=> CoA + Acetyl phosphate (R00230, EC 2.3.1.8). Catalysed by phosphate acetyltransferase: Q9314_12280.
2) Acetyl phosphate <=> Acetate. ATP + Acetate <=> ADP + Acetyl phosphate (R00315, EC 2.7.2.1). Catalysed by acetate kinase: Q9314_12285.

Further reactions
L-Glutamate => 2-Oxoglutarate. L-Glutamate + NAD+ + H2O <=> 2-Oxoglutarate + Ammonia + NADH + H+ (R00243, EC 1.4.1.2). Catalysed by glutamate dehydrogenase: Q9314_10710.
Taurine => Sulfoacetaldehyde. Taurine + H2O + 2 Ferricytochrome c <=> Sulfoacetaldehyde + Ammonia + 2 Ferrocytochrome c + 2 H+ (R01685, EC 1.4.2.-). Catalysed by taurine dehydrogenase large subunit: Q9314_20640.
Taurine => 5-L-Glutamyl-taurine. (5-L-Glutamyl)-peptide + Taurine <=> Peptide + 5-L-Glutamyl-taurine (R01687, EC 2.3.2.2). Catalysed by gamma-glutamyltranspeptidase / glutathione hydrolase: ggt (Q9314_03945), ggt (Q9314_25795).
L-Alanine <=> Pyruvate. L-Alanine + NAD+ + H2O <=> Pyruvate + Ammonia + NADH + H+ (R00396, EC 1.4.1.1). Catalysed by alanine dehydrogenase: ald (Q9314_00750).

Modules complete in this genome
Phosphate acetyltransferase-acetate kinase pathway, acetyl-CoA => acetate (M00579)
